Lactobacillus aviarius subsp. araffinosus DSM 20653 (Tjmoutinho/Lactobacillus): Reactions with no subsystem (part 2 of 2)
Organism: Ligilactobacillus araffinosus DSM 20653
276 reactions and 168 genes.

131. 13-methyl-tetra-decanoyl-ACP:malonyl-[acyl-carrier-protein] C-acyltransferase (decarboxylating), EC 2.3.1.0
   Malonyl-acyl-carrierprotein- + 13-methyl-tetra-decanoyl-ACP → CO2 + ACP + 15-methyl-3-oxo-hexa-decanoyl-ACP  (cytosol)
   Genes: (1423820_._4_._peg_._266 or 1423820_._4_._peg_._919) and 1423820_._4_._peg_._923

132. 15-methyl-3-oxo-hexa-decanoyl-ACP:NADP+ oxidoreductase, EC 1.1.1.0
   NADPH + H+ + 15-methyl-3-oxo-hexa-decanoyl-ACP → NADP + 15-methyl-3-hydroxy-hexa-decanoyl-ACP  (cytosol)

133. 15-methyl-3-hydroxy-hexa-decanoyl-ACP hydro-lyase, EC 4.2.1.0
   15-methyl-3-hydroxy-hexa-decanoyl-ACP → H2O + 15-methyl-trans-hexa-dec-2-enoyl-ACP  (cytosol)

134. 15-methyl-trans-hexa-dec-2-enoyl-ACP:NAD+ oxidoreductase (A-specific), EC 1.3.1.0
   NADH + H+ + 15-methyl-trans-hexa-dec-2-enoyl-ACP → NAD + 15-methyl-hexa-decanoyl-ACP  (cytosol)
   Genes: 1423820_._4_._peg_._929

135. 4-methyl-3-oxo-hexanoyl-ACP:NADP+ oxidoreductase, EC 1.1.1.0
   NADPH + H+ + 4-methyl-3-oxo-hexanoyl-ACP → NADP + 4-methyl-3-hydroxy-hexanoyl-ACP  (cytosol)

136. 4-methyl-3-hydroxy-hexanoyl-ACP hydro-lyase, EC 4.2.1.0
   4-methyl-3-hydroxy-hexanoyl-ACP → H2O + 4-methyl-trans-hex-2-enoyl-ACP  (cytosol)

137. 4-methyl-trans-hex-2-enoyl-ACP:NAD+ oxidoreductase (A-specific), EC 1.3.1.0
   NADH + H+ + 4-methyl-trans-hex-2-enoyl-ACP → NAD + 4-methyl-hexanoyl-ACP  (cytosol)
   Genes: 1423820_._4_._peg_._929

138. 4-methyl-hexanoyl-ACP:malonyl-[acyl-carrier-protein] C-acyltransferase (decarboxylating), EC 2.3.1.0
   Malonyl-acyl-carrierprotein- + 4-methyl-hexanoyl-ACP → CO2 + ACP + 6-methyl-3-oxo-octanoyl-ACP  (cytosol)
   Genes: (1423820_._4_._peg_._266 or 1423820_._4_._peg_._919) and 1423820_._4_._peg_._923

139. 6-methyl-3-oxo-octanoyl-ACP:NADP+ oxidoreductase, EC 1.1.1.0
   NADPH + H+ + 6-methyl-3-oxo-octanoyl-ACP → NADP + 6-methyl-3-hydroxy-octanoyl-ACP  (cytosol)

140. 6-methyl-3-hydroxy-octanoyl-ACP hydro-lyase, EC 4.2.1.0
   6-methyl-3-hydroxy-octanoyl-ACP → H2O + 6-methyl-trans-oct-2-enoyl-ACP  (cytosol)

141. 6-methyl-trans-oct-2-enoyl-ACP:NAD+ oxidoreductase (A-specific), EC 1.3.1.0
   NADH + H+ + 6-methyl-trans-oct-2-enoyl-ACP → NAD + 6-methyl-octanoyl-ACP  (cytosol)
   Genes: 1423820_._4_._peg_._929

142. 6-methyl-octanoyl-ACP:malonyl-[acyl-carrier-protein] C-acyltransferase (decarboxylating), EC 2.3.1.0
   Malonyl-acyl-carrierprotein- + 6-methyl-octanoyl-ACP → CO2 + ACP + 8-methyl-3-oxo-decanoyl-ACP  (cytosol)
   Genes: (1423820_._4_._peg_._266 or 1423820_._4_._peg_._919) and 1423820_._4_._peg_._923

143. 8-methyl-3-oxo-decanoyl-ACP:NADP+ oxidoreductase, EC 1.1.1.0
   NADPH + H+ + 8-methyl-3-oxo-decanoyl-ACP → NADP + 8-methyl-3-hydroxy-decanoyl-ACP  (cytosol)

144. 8-methyl-3-hydroxy-decanoyl-ACP hydro-lyase, EC 4.2.1.0
   8-methyl-3-hydroxy-decanoyl-ACP → H2O + 8-methyl-trans-dec-2-enoyl-ACP  (cytosol)

145. 8-methyl-trans-dec-2-enoyl-ACP:NAD+ oxidoreductase (A-specific), EC 1.3.1.0
   NADH + H+ + 8-methyl-trans-dec-2-enoyl-ACP → NAD + 8-methyl-decanoyl-ACP  (cytosol)
   Genes: 1423820_._4_._peg_._929

146. 8-methyl-decanoyl-ACP:malonyl-[acyl-carrier-protein] C-acyltransferase (decarboxylating), EC 2.3.1.0
   Malonyl-acyl-carrierprotein- + 8-methyl-decanoyl-ACP → CO2 + ACP + 10-methyl-3-oxo-dodecanoyl-ACP  (cytosol)
   Genes: (1423820_._4_._peg_._266 or 1423820_._4_._peg_._919) and 1423820_._4_._peg_._923

147. 10-methyl-3-oxo-dodecanoyl-ACP:NADP+ oxidoreductase, EC 1.1.1.0
   NADPH + H+ + 10-methyl-3-oxo-dodecanoyl-ACP → NADP + 10-methyl-3-hydroxy-dodecanoyl-ACP  (cytosol)

148. 10-methyl-3-hydroxy-dodecanoyl-ACP hydro-lyase, EC 4.2.1.0
   10-methyl-3-hydroxy-dodecanoyl-ACP → H2O + 10-methyl-trans-dodec-2-enoyl-ACP  (cytosol)

149. 10-methyl-trans-dodec-2-enoyl-ACP:NAD+ oxidoreductase (A-specific), EC 1.3.1.0
   NADH + H+ + 10-methyl-trans-dodec-2-enoyl-ACP → NAD + 10-methyl-dodecanoyl-ACP  (cytosol)
   Genes: 1423820_._4_._peg_._929

150. 10-methyl-dodecanoyl-ACP:malonyl-[acyl-carrier-protein] C-acyltransferase (decarboxylating), EC 2.3.1.0
   Malonyl-acyl-carrierprotein- + 10-methyl-dodecanoyl-ACP → CO2 + ACP + 12-methyl-3-oxo-tetra-decanoyl-ACP  (cytosol)
   Genes: (1423820_._4_._peg_._266 or 1423820_._4_._peg_._919) and 1423820_._4_._peg_._923

151. 12-methyl-3-oxo-tetra-decanoyl-ACP:NADP+ oxidoreductase, EC 1.1.1.0
   NADPH + H+ + 12-methyl-3-oxo-tetra-decanoyl-ACP → NADP + 12-methyl-3-hydroxy-tetra-decanoyl-ACP  (cytosol)

152. 12-methyl-3-hydroxy-tetra-decanoyl-ACP hydro-lyase, EC 4.2.1.0
   12-methyl-3-hydroxy-tetra-decanoyl-ACP → H2O + 12-methyl-trans-tetra-dec-2-enoyl-ACP  (cytosol)

153. 12-methyl-trans-tetra-dec-2-enoyl-ACP:NAD+ oxidoreductase (A-specific), EC 1.3.1.0
   NADH + H+ + 12-methyl-trans-tetra-dec-2-enoyl-ACP → NAD + 12-methyl-tetra-decanoyl-ACP  (cytosol)
   Genes: 1423820_._4_._peg_._929

154. 12-methyl-tetra-decanoyl-ACP:malonyl-[acyl-carrier-protein] C-acyltransferase (decarboxylating), EC 2.3.1.0
   Malonyl-acyl-carrierprotein- + 12-methyl-tetra-decanoyl-ACP → CO2 + ACP + 14-methyl-3-oxo-hexa-decanoyl-ACP  (cytosol)
   Genes: (1423820_._4_._peg_._266 or 1423820_._4_._peg_._919) and 1423820_._4_._peg_._923

155. 14-methyl-3-oxo-hexa-decanoyl-ACP:NADP+ oxidoreductase, EC 1.1.1.0
   NADPH + H+ + 14-methyl-3-oxo-hexa-decanoyl-ACP → NADP + 14-methyl-3-hydroxy-hexa-decanoyl-ACP  (cytosol)

156. 14-methyl-3-hydroxy-hexa-decanoyl-ACP hydro-lyase, EC 4.2.1.0
   14-methyl-3-hydroxy-hexa-decanoyl-ACP → H2O + 14-methyl-trans-hexa-dec-2-enoyl-ACP  (cytosol)

157. 14-methyl-trans-hexa-dec-2-enoyl-ACP:NAD+ oxidoreductase (A-specific), EC 1.3.1.0
   NADH + H+ + 14-methyl-trans-hexa-dec-2-enoyl-ACP → NAD + 14-methyl-hexa-decanoyl-ACP  (cytosol)
   Genes: 1423820_._4_._peg_._929

158. DNA replication
   → DNA replication  (cytosol)
   Genes: 1423820_._4_._peg_._1061 and 1423820_._4_._peg_._179 and 1423820_._4_._peg_._180 and 1423820_._4_._peg_._184 and 1423820_._4_._peg_._185 and 1423820_._4_._peg_._189 and 1423820_._4_._peg_._527 and 1423820_._4_._peg_._533 and 1423820_._4_._peg_._562 and 1423820_._4_._peg_._576 and 1423820_._4_._peg_._625 and 1423820_._4_._peg_._684 and 1423820_._4_._peg_._685 and 1423820_._4_._peg_._690 and 1423820_._4_._peg_._704 and 1423820_._4_._peg_._713 and 1423820_._4_._peg_._714 and 1423820_._4_._peg_._725 and 1423820_._4_._peg_._75

159. aminopeptidase, EC 3.4.13.18
   H2O + gly-asp-L ⇌ Glycine + L-Aspartate  (cytosol)
   Genes: 1423820_._4_._peg_._317 or 1423820_._4_._peg_._1083

160. Gly-Phe aminopeptidase, EC 3.4.11.2
   H2O + Gly-Phe ⇌ Glycine + L-Phenylalanine  (cytosol)
   Genes: 1423820_._4_._peg_._317 or 1423820_._4_._peg_._1083

161. aminopeptidase, EC 3.4.13.18
   H2O + L-alanylglycine ⇌ Glycine + L-Alanine  (cytosol)
   Genes: 1423820_._4_._peg_._317 or 1423820_._4_._peg_._1083

162. Gly-Try aminopeptidase, EC 3.4.11.2
   H2O + Gly-Tyr ⇌ Glycine + L-Tyrosine  (cytosol)
   Genes: 1423820_._4_._peg_._317 or 1423820_._4_._peg_._1083

163. aminopeptidase, EC 3.4.13.18
   H2O + Gly-Gln ⇌ Glycine + L-Glutamine  (cytosol)
   Genes: 1423820_._4_._peg_._317 or 1423820_._4_._peg_._1083

164. Gly-Cys aminopeptidase, EC 3.4.11.2
   H2O + Gly-Cys ⇌ Glycine + L-Cysteine  (cytosol)
   Genes: 1423820_._4_._peg_._317 or 1423820_._4_._peg_._1083

165. methionyl aminopeptidase
   H2O + gly-glu-L ⇌ L-Glutamate + Glycine  (cytosol)
   Genes: 1423820_._4_._peg_._317 or 1423820_._4_._peg_._1083

166. 10-Formyltetrahydrofolate:L-glutamate ligase (ADP-forming), EC 6.3.2.12, 6.3.2.17
   ATP + L-Glutamate + 10-Formyltetrahydrofolate → ADP + Phosphate + H+ + 10-Formyl-THF-L-glutamate  (cytosol)
   Genes: (1423820_._4_._peg_._1005 or 1423820_._4_._peg_._1277) and (1423820_._4_._peg_._1005 or 1423820_._4_._peg_._1277)

167. methionyl aminopeptidase
   H2O + ala-L-glu-L ⇌ L-Glutamate + L-Alanine  (cytosol)
   Genes: 1423820_._4_._peg_._317 or 1423820_._4_._peg_._1083

168. 4-Hydroxy-L-glutamate:2-oxoglutarate aminotransferase, EC 2.6.1.23
   2-Oxoglutarate + 4-Hydroxy-L-glutamate ⇌ L-Glutamate + 4-Hydroxy-2-oxoglutarate  (cytosol)
   Genes: 1423820_._4_._peg_._1389

169. ATP:L-glutamate 1-phosphotransferase, EC 2.7.2.13
   ATP + L-Glutamate + H+ ⇌ ADP + L-Glutamyl 1-phosphate  (cytosol)
   Genes: 1423820_._4_._peg_._518

170. methionyl aminopeptidase
   H2O + ala-L-Thr-L ⇌ L-Alanine + L-Threonine  (cytosol)
   Genes: 1423820_._4_._peg_._317 or 1423820_._4_._peg_._1083

171. aminopeptidase, EC 3.4.13.18
   H2O + Ala-Gln ⇌ L-Alanine + L-Glutamine  (cytosol)
   Genes: 1423820_._4_._peg_._317 or 1423820_._4_._peg_._1083

172. aminopeptidase, EC 3.4.13.18
   H2O + ala-L-asp-L ⇌ L-Alanine + L-Aspartate  (cytosol)
   Genes: 1423820_._4_._peg_._317 or 1423820_._4_._peg_._1083

173. aminopeptidase, EC 3.4.13.18
   H2O + Ala-His ⇌ L-Alanine + L-Histidine  (cytosol)
   Genes: 1423820_._4_._peg_._317 or 1423820_._4_._peg_._1083

174. methionyl aminopeptidase
   H2O + H+ + met-L-ala-L ⇌ L-Alanine + L-Methionine  (cytosol)
   Genes: 1423820_._4_._peg_._317 or 1423820_._4_._peg_._1083

175. aminopeptidase, EC 3.4.13.18
   H2O + Gly-Met ⇌ Glycine + L-Methionine  (cytosol)
   Genes: 1423820_._4_._peg_._317 or 1423820_._4_._peg_._1083

176. Gly-Leu aminopeptidase, EC 3.4.11.2
   H2O + Gly-Leu ⇌ Glycine + L-Leucine  (cytosol)
   Genes: 1423820_._4_._peg_._317 or 1423820_._4_._peg_._1083

177. Glycodeoxycholate amidohydrolase, EC 3.5.1.24
   H2O + Glycodeoxycholate ⇌ Glycine + Deoxycholate  (cytosol)
   Genes: 1423820_._4_._peg_._1183 or 1423820_._4_._peg_._73

178. methionyl aminopeptidase
   H2O + gly-asn-L ⇌ Glycine + L-Asparagine  (cytosol)
   Genes: 1423820_._4_._peg_._317 or 1423820_._4_._peg_._1083

179. Taurodeoxycholate amidohydrolase, EC 3.5.1.24
   H2O + Taurodeoxycholate ⇌ Taurine + Deoxycholate  (cytosol)
   Genes: 1423820_._4_._peg_._1183 or 1423820_._4_._peg_._73

180. thiazole phosphate synthesis
   ATP + L-Tyrosine + L-Cysteine + 1-deoxy-D-xylulose5-phosphate → H2O + CO2 + PPi + AMP + L-Alanine + 2 H+ + 4-Methyl-5--2-phosphoethyl-thiazole + 4-Hydroxy-benzylalcohol  (cytosol)
   Genes: 1423820_._4_._peg_._1039

181. ATP:D-ribose-5-phosphate 1-phosphotransferase, EC 2.7.1.18
   ATP + H+ + ribose-5-phosphate ⇌ ADP + Ribose 1,5-bisphosphate  (cytosol)
   Genes: 1423820_._4_._peg_._489

182. isohexadecanoyl-phosphatidate cytidylyltransferase, EC 2.7.7.41
   CTP + 1,2-diisohexadecanoyl-sn-glycerol 3-phosphate ⇌ PPi + H+ + CDP-1,2-diisohexadecanoylglycerol  (cytosol)
   Genes: 1423820_._4_._peg_._755

183. rxn03463, EC 2.4.99.8
   CMP-N-acetylneuraminate + GT1a ⇌ CMP + H+ + GQ1  (cytosol)
   Genes: 1423820_._4_._peg_._1090

184. ATP:nucleoside-phosphate phosphotransferase, EC 2.7.4.4
   ATP + Nucleoside phosphate ⇌ ADP + NDP  (cytosol)
   Genes: 1423820_._4_._peg_._579

185. myristoyl-lipoteichoic acid synthesis (n=24), unlinked, D-alanine substituted
   24 ATP + 24 D-Alanine + Myristoyllipoteichoic acid (n=24), linked, unsubstituted → 24 PPi + 24 AMP + 50 H+ + Myristoyllipoteichoic acid (n=24), linked, D-alanine substituted  (cytosol)
   Genes: 1423820_._4_._peg_._594

186. CDP-diacylglycerol synthetase (n-C14:1), EC 2.7.7.41
   CTP + 1,2-ditetradec-7-enoyl-sn-glycerol 3-phosphate ⇌ PPi + H+ + CDP-1,2-ditetradec-7-enoylglycerol  (cytosol)
   Genes: 1423820_._4_._peg_._755

187. rxn03185, EC 2.4.99.8
   CMP-N-acetylneuraminate + GD1a ⇌ CMP + H+ + GT1b  (cytosol)
   Genes: 1423820_._4_._peg_._1090

188. ATP:sedoheptulose 1-phosphotransferase, EC 2.7.1.3
   ATP + Volemulose ⇌ ADP + Sedoheptulose 1-phosphate  (cytosol)
   Genes: 1423820_._4_._peg_._348

189. reduced-riboflavin:NAD+ oxidoreductase, EC 1.5.1.30, 1.5.1.41
   NADH + 2 H+ + Riboflavin ⇌ NAD + Reduced riboflavin  (cytosol)
   Genes: 1423820_._4_._peg_._1087

190. NAD kinase (dTTP), EC 2.7.1.23
   NAD + TTP ⇌ NADP + H+ + dTDP  (cytosol)
   Genes: 1423820_._4_._peg_._892

191. methionyl aminopeptidase
   H2O + gly-pro-L → Glycine + L-Proline  (cytosol)
   Genes: 1423820_._4_._peg_._317 or 1423820_._4_._peg_._1083

192. isotetradecanoyl-phosphatidate cytidylyltransferase, EC 2.7.7.41
   CTP + 1,2-diisotetradecanoyl-sn-glycerol 3-phosphate ⇌ PPi + H+ + CDP-1,2-diisotetradecanoylglycerol  (cytosol)
   Genes: 1423820_._4_._peg_._755

193. lactate oxidation, EC 1.1.2.3
   L-Lactate + Ubiquinone-8 → Pyruvate + Ubiquinol-8  (cytosol)
   Genes: 1423820_._4_._peg_._438

194. Biuret amidohydrolase, EC 3.5.1.84
   H2O + H+ + Biuret ⇌ CO2 + NH3 + Urea  (cytosol)
   Genes: 1423820_._4_._peg_._1049 or 1423820_._4_._peg_._56

195. isopentadecanoyl-lipoteichoic acid synthesis (n=24), unlinked, D-alanine substituted
   24 ATP + 24 D-Alanine + Isopentadecanoyllipoteichoic acid (n=24), linked, unsubstituted → 24 PPi + 24 AMP + 48 H+ + Isopentadecanoyllipoteichoic acid (n=24), linked, D-alanine substituted  (cytosol)
   Genes: 1423820_._4_._peg_._594

196. 14-methyl-trans-pentadec-2-enoyl-ACP:NAD+ oxidoreductase (A-specific), EC 1.3.1.0
   NADH + H+ + 14-methyl-trans-pentadec-2-enoyl-ACP → NAD + 14-methyl-pentadecanoyl-ACP  (cytosol)
   Genes: 1423820_._4_._peg_._929

197. Undecaprenyl-diphospho-N-acetylmuramoyl-(N-acetylglucosamine)-, EC 6.3.1.2
   ATP + NH3 + Undecaprenyl-diphospho-N-acetylmuramoyl-(N-acetylglucosamine)-L-alanyl-D-glutamyl-L-lysyl-D-alanyl-D-alanine → ADP + Phosphate + H+ + Undecaprenyl-diphospho-N-acetylmuramoyl-(N-acetylglucosamine)-L-alanyl-D-glutaminyl-L-lysyl-D-alanyl-D-alanine  (cytosol)
   Genes: 1423820_._4_._peg_._580

198. 10-methyl-trans-undec-2-enoyl-ACP:NAD+ oxidoreductase (A-specific), EC 1.3.1.0
   NADH + H+ + 10-methyl-trans-undec-2-enoyl-ACP → NAD + 10-methyl-undecanoyl-ACP  (cytosol)
   Genes: 1423820_._4_._peg_._929

199. 10-methyl-undecanoyl-ACP:malonyl-[acyl-carrier-protein] C-acyltransferase (decarboxylating), EC 2.3.1.0
   Malonyl-acyl-carrierprotein- + 10-methyl-undecanoyl-ACP → CO2 + ACP + 12-methyl-3-oxo-tridecanoyl-ACP  (cytosol)
   Genes: (1423820_._4_._peg_._266 or 1423820_._4_._peg_._919) and 1423820_._4_._peg_._923

200. 6-methyl-trans-hept-2-enoyl-ACP:NAD+ oxidoreductase (A-specific), EC 1.3.1.0
   NADH + H+ + 6-methyl-trans-hept-2-enoyl-ACP → NAD + 6-methyl-heptanoyl-ACP  (cytosol)
   Genes: 1423820_._4_._peg_._929

201. 6-methyl-heptanoyl-ACP:malonyl-[acyl-carrier-protein] C-acyltransferase (decarboxylating), EC 2.3.1.0
   Malonyl-acyl-carrierprotein- + 6-methyl-heptanoyl-ACP → CO2 + ACP + 8-methyl-3-oxo-nonanoyl-ACP  (cytosol)
   Genes: (1423820_._4_._peg_._266 or 1423820_._4_._peg_._919) and 1423820_._4_._peg_._923

202. guanylate kinase (GMP:dATP)
   H+ + dATP + GMP ⇌ GDP + dADP  (cytosol)
   Genes: 1423820_._4_._peg_._579

203. RNA transcription
   → RNA transcription  (cytosol)
   Genes: (1423820_._4_._peg_._667 or 1423820_._4_._peg_._861 or 1423820_._4_._peg_._885) and 1423820_._4_._peg_._157 and 1423820_._4_._peg_._158 and 1423820_._4_._peg_._176 and 1423820_._4_._peg_._36 and 1423820_._4_._peg_._4 and 1423820_._4_._peg_._5 and 1423820_._4_._peg_._563 and 1423820_._4_._peg_._739

204. Lysophospholipase L1 (2-acylglycerophosphotidate, n-C14:1) (periplasm), EC 3.1.1.5
   H2O + 1-tetradec-7-enoyl-sn-glycerol 3-phosphate → 2 H+ + Glycerol-3-phosphate + tetradecenoate  (cytosol)
   Genes: 1423820_._4_._peg_._846

205. CDP-diacylglycerol synthetase (n-C12:0), EC 2.7.7.41
   CTP + 1,2-didodecanoyl-sn-glycerol 3-phosphate ⇌ PPi + H+ + CDP-1,2-didodecanoylglycerol  (cytosol)
   Genes: 1423820_._4_._peg_._755

206. alpha-D-Hexose 1-phosphate 1,6-phosphomutase, EC 5.4.2.2
   alpha-D-Hexose 1-phosphate ⇌ alpha-D-Hexose 6-phosphate  (cytosol)
   Genes: 1423820_._4_._peg_._434

207. isotetradecanoyl-lipoteichoic acid synthesis (n=24), unlinked, D-alanine substituted
   24 ATP + 24 D-Alanine + Isotetradecanoyllipoteichoic acid (n=24), linked, unsubstituted → 24 PPi + 24 AMP + 48 H+ + Isotetradecanoyllipoteichoic acid (n=24), linked, D-alanine substituted  (cytosol)
   Genes: 1423820_._4_._peg_._594

208. aminopeptidase, EC 3.4.13.18
   H2O + Ala-Leu → L-Alanine + L-Leucine  (cytosol)
   Genes: 1423820_._4_._peg_._317 or 1423820_._4_._peg_._1083

209. Protein biosynthesis
   → Protein biosynthesis  (cytosol)
   Genes: (1423820_._4_._peg_._251 or 1423820_._4_._peg_._589) and 1423820_._4_._peg_._10 and 1423820_._4_._peg_._1004 and 1423820_._4_._peg_._1035 and 1423820_._4_._peg_._1062 and 1423820_._4_._peg_._1063 and 1423820_._4_._peg_._1080 and 1423820_._4_._peg_._1082 and 1423820_._4_._peg_._11 and 1423820_._4_._peg_._1100 and 1423820_._4_._peg_._1116 and 1423820_._4_._peg_._1161 and 1423820_._4_._peg_._1162 and 1423820_._4_._peg_._1184 and 1423820_._4_._peg_._1185 and 1423820_._4_._peg_._12 and 1423820_._4_._peg_._1226 and 1423820_._4_._peg_._13 and 1423820_._4_._peg_._14 and 1423820_._4_._peg_._1406 and 1423820_._4_._peg_._1411 and 1423820_._4_._peg_._1429 and 1423820_._4_._peg_._1450 and 1423820_._4_._peg_._1455 and 1423820_._4_._peg_._15 and 1423820_._4_._peg_._16 and 1423820_._4_._peg_._17 and 1423820_._4_._peg_._177 and 1423820_._4_._peg_._18 and 1423820_._4_._peg_._188 and 1423820_._4_._peg_._19 and 1423820_._4_._peg_._190 and 1423820_._4_._peg_._20 and 1423820_._4_._peg_._21 and 1423820_._4_._peg_._22 and 1423820_._4_._peg_._23 and 1423820_._4_._peg_._24 and 1423820_._4_._peg_._244 and 1423820_._4_._peg_._245 and 1423820_._4_._peg_._25 and 1423820_._4_._peg_._255 and 1423820_._4_._peg_._256 and 1423820_._4_._peg_._26 and 1423820_._4_._peg_._27 and 1423820_._4_._peg_._28 and 1423820_._4_._peg_._29 and 1423820_._4_._peg_._33 and 1423820_._4_._peg_._34 and 1423820_._4_._peg_._35 and 1423820_._4_._peg_._37 and 1423820_._4_._peg_._386 and 1423820_._4_._peg_._42 and 1423820_._4_._peg_._43 and 1423820_._4_._peg_._463 and 1423820_._4_._peg_._569 and 1423820_._4_._peg_._575 and 1423820_._4_._peg_._612 and 1423820_._4_._peg_._621 and 1423820_._4_._peg_._622 and 1423820_._4_._peg_._624 and 1423820_._4_._peg_._645 and 1423820_._4_._peg_._659 and 1423820_._4_._peg_._663 and 1423820_._4_._peg_._670 and 1423820_._4_._peg_._671 and 1423820_._4_._peg_._7 and 1423820_._4_._peg_._78 and 1423820_._4_._peg_._79 and 1423820_._4_._peg_._8 and 1423820_._4_._peg_._80 and 1423820_._4_._peg_._845 and 1423820_._4_._peg_._880 and 1423820_._4_._peg_._934 and 1423820_._4_._peg_._999

210. CDP-diacylglycerol synthetase (n-C16:1), EC 2.7.7.41
   CTP + 1,2-dihexadec-9-enoyl-sn-glycerol 3-phosphate ⇌ PPi + H+ + CDP-1,2-dihexadec-9-enoylglycerol  (cytosol)
   Genes: 1423820_._4_._peg_._755

211. anteisopentadecanoyl-phosphatidate cytidylyltransferase, EC 2.7.7.41
   CTP + 1,2-dianteisopentadecanoyl-sn-glycerol 3-phosphate ⇌ PPi + H+ + CDP-1,2-dianteisopentadecanoylglycerol  (cytosol)
   Genes: 1423820_._4_._peg_._755

212. Lysophospholipase L2 (2-acylglycerophosphoglycerol, n-C14:1), EC 3.1.1.5
   H2O + 2-Acyl-sn-glycero-3-phosphoglycerol tetradec-7-enoyl → H+ + Glycerophosphoglycerol + tetradecenoate  (cytosol)
   Genes: 1423820_._4_._peg_._846

213. palmitoyl-lipoteichoic acid synthesis (n=24), unlinked, D-alanine substituted
   24 ATP + 24 D-Alanine + Palmitoyllipoteichoic acid (n=24), linked, unsubstituted → 24 PPi + 24 AMP + 48 H+ + Palmitoyllipoteichoic acid (n=24), linked, D-alanine substituted  (cytosol)
   Genes: 1423820_._4_._peg_._594

214. isohexadecanoyl-lipoteichoic acid synthesis (n=24), unlinked, D-alanine substituted
   24 ATP + 24 D-Alanine + Isohexadecanoyllipoteichoic acid (n=24), linked, unsubstituted → 24 PPi + 24 AMP + 48 H+ + Isohexadecanoyllipoteichoic acid (n=24), linked, D-alanine substituted  (cytosol)
   Genes: 1423820_._4_._peg_._594

215. UDPglucosamine 4-epimerase, EC 5.1.3.16
   UDP-glucosamine ⇌ UDP-galactosamine  (cytosol)
   Genes: 1423820_._4_._peg_._1385

216. O-Acylcarnitine acylhydrolase, EC 3.1.1.28
   H2O + O-Acylcarnitine ⇌ Carboxylic acid + H+ + Carnitine  (cytosol)
   Genes: 1423820_._4_._peg_._895

217. rxn07056, EC 3.5.1.1, 3.5.1.12, 3.5.1.19
   H2O + Amide ⇌ NH3 + Carboxylic acid  (cytosol)
   Genes: 1423820_._4_._peg_._1402 or 1423820_._4_._peg_._310

218. 3-Oxooctodecanoyl-ACP:malonyl-[acyl-carrier-protein] C-acyltransferase (decarboxylating), EC 2.3.1.0
   hexadecanoyl-acp + Malonyl-acyl-carrierprotein- → CO2 + ACP + 3-Oxooctodecanoyl-ACP  (cytosol)
   Genes: (1423820_._4_._peg_._266 or 1423820_._4_._peg_._919) and 1423820_._4_._peg_._923

219. rxn04132
   H2O + 5-Hydroxyisourate → CO2 + H+ + (R)-Allantoin  (cytosol)

220. anteisopentadecanoyl-lipoteichoic acid synthesis (n=24), unlinked, D-alanine substituted
   24 ATP + 24 D-Alanine + Anteisopentadecanoyllipoteichoic acid (n=24), linked, unsubstituted → 24 PPi + 24 AMP + 47 H+ + Anteisopentadecanoyllipoteichoic acid (n=24), linked, D-alanine substituted  (cytosol)
   Genes: 1423820_._4_._peg_._594

221. D-glucose aldose-ketose-isomerase, EC 5.3.1.5
   D-Glucose ⇌ D-Fructose  (cytosol)
   Genes: 1423820_._4_._peg_._126

222. ATP:D-fructose 6-phosphotransferase, EC 2.7.1.1, 2.7.1.4
   ATP + D-Fructose ⇌ ADP + H+ + D-fructose-6-phosphate  (cytosol)
   Genes: 1423820_._4_._peg_._1372

223. ITP:D-fructose-6-phosphate 1-phosphotransferase, EC 2.7.1.11
   ITP + D-fructose-6-phosphate ⇌ H+ + IDP + D-fructose-1,6-bisphosphate  (cytosol)
   Genes: 1423820_._4_._peg_._648 or 1423820_._4_._peg_._868

224. UTP:D-fructose-6-phosphate 1-phosphotransferase, EC 2.7.1.11
   UTP + D-fructose-6-phosphate ⇌ UDP + H+ + D-fructose-1,6-bisphosphate  (cytosol)
   Genes: 1423820_._4_._peg_._648 or 1423820_._4_._peg_._868

225. ADP:D-fructose-6-phosphate 1-phosphotransferase, EC 2.7.1.146
   ADP + D-fructose-6-phosphate ⇌ AMP + 2 H+ + D-fructose-1,6-bisphosphate  (cytosol)
   Genes: 1423820_._4_._peg_._1217 or 1423820_._4_._peg_._134

226. CTP:D-fructose-6-phosphate 1-phosphotransferase, EC 2.7.1.11
   CTP + D-fructose-6-phosphate ⇌ H+ + CDP + D-fructose-1,6-bisphosphate  (cytosol)
   Genes: 1423820_._4_._peg_._648 or 1423820_._4_._peg_._868

227. D-mannose-6-phosphate aldose-ketose-isomerase, EC 5.3.1.8
   D-mannose-6-phosphate ⇌ D-fructose-6-phosphate  (cytosol)
   Genes: 1423820_._4_._peg_._967

228. D-glucose-6-phosphate aldose-ketose-isomerase, EC 5.3.1.9
   D-glucose-6-phosphate ⇌ D-fructose-6-phosphate  (cytosol)
   Genes: 1423820_._4_._peg_._126

229. Lysophospholipase L2 (2-acylglycerophosphoethanolamine, n-C14:1), EC 3.1.1.5
   H2O + 2-Acyl-sn-glycero-3-phosphoethanolamine tetradec-7-enoyl → H+ + Glycerophosphoethanolamine + tetradecenoate  (cytosol)
   Genes: 1423820_._4_._peg_._846

230. ATP:protein-L-histidine N(pi)-phosphotransferase, EC 2.7.13.1
   ATP + Protein histidine ⇌ ADP + H+ + Protein N-pros-phosphohistidine  (cytosol)
   Genes: 1423820_._4_._peg_._1191 or 1423820_._4_._peg_._174 or 1423820_._4_._peg_._281

231. CDP-diacylglycerol synthetase (n-C18:1), EC 2.7.7.41
   CTP + 1,2-dioctadec-11-enoyl-sn-glycerol 3-phosphate ⇌ PPi + H+ + CDP-1,2-dioctadec-11-enoylglycerol  (cytosol)
   Genes: 1423820_._4_._peg_._755

232. rxn06750, EC 2.4.99.8
   CMP-N-acetylneuraminate + GM2 ⇌ CMP + H+ + GD2  (cytosol)
   Genes: 1423820_._4_._peg_._1090

233. malonate carboxy-lyase (biotin-independent/biotin-dependent), EC 4.1.1.88, 4.1.1.89
   H+ + Malonate → CO2 + Acetate  (cytosol)
   Genes: 1423820_._4_._peg_._816

234. CDP-diacylglycerol synthetase (n-C16:0), EC 2.7.7.41
   CTP + 1,2-dihexadecanoyl-sn-glycerol 3-phosphate ⇌ PPi + H+ + CDP-1,2-dihexadecanoylglycerol  (cytosol)
   Genes: 1423820_._4_._peg_._755

235. 4-methyl-trans-pent-2-enoyl-ACP:NAD+ oxidoreductase (A-specific), EC 1.3.1.0
   NADH + H+ + 4-methyl-trans-pent-2-enoyl-ACP → NAD + 4-methyl-pentanoyl-ACP  (cytosol)
   Genes: 1423820_._4_._peg_._929

236. 4-methyl-pentanoyl-ACP:malonyl-[acyl-carrier-protein] C-acyltransferase (decarboxylating), EC 2.3.1.0
   Malonyl-acyl-carrierprotein- + 4-methyl-pentanoyl-ACP → CO2 + ACP + 6-methyl-3-oxo-heptanoyl-ACP  (cytosol)
   Genes: (1423820_._4_._peg_._266 or 1423820_._4_._peg_._919) and 1423820_._4_._peg_._923

237. 12-methyl-trans-tridec-2-enoyl-ACP:NAD+ oxidoreductase (A-specific), EC 1.3.1.0
   NADH + H+ + 12-methyl-trans-tridec-2-enoyl-ACP → NAD + 12-methyl-tridecanoyl-ACP  (cytosol)
   Genes: 1423820_._4_._peg_._929

238. 12-methyl-tridecanoyl-ACP:malonyl-[acyl-carrier-protein] C-acyltransferase (decarboxylating), EC 2.3.1.0
   Malonyl-acyl-carrierprotein- + 12-methyl-tridecanoyl-ACP → CO2 + ACP + 14-methyl-3-oxo-pentadecanoyl-ACP  (cytosol)
   Genes: (1423820_._4_._peg_._266 or 1423820_._4_._peg_._919) and 1423820_._4_._peg_._923

239. [Protein]-L-serine epimerase, EC 5.1.1.16
   Protein serine ⇌ [Protein]-D-serine  (cytosol)
   Genes: 1423820_._4_._peg_._1318

240. ADP:D-ribose-5-phosphate adenylyltransferase, EC 2.7.7.35
   ADP + ribose-5-phosphate ⇌ Phosphate + ADPribose  (cytosol)
   Genes: 1423820_._4_._peg_._1203

241. CMP-N-acetylneuraminate:alpha-N-acetylneuraminyl-2,3-beta-D-galactoside alpha-2,8-N-acetylneuraminyltransferase, EC 2.4.99.8
   CMP-N-acetylneuraminate + alpha-N-Acetylneuraminyl-2,3-beta-D-galactosyl-R ⇌ CMP + H+ + alpha-N-Acetylneuraminyl-2,8-alpha-N-acetylneuraminyl-2,3-beta-D- galactosyl-R  (cytosol)
   Genes: 1423820_._4_._peg_._1090

242. Lysophospholipase L1 (2-acylglycerophosphoethanolamine, n-C18:0) (periplasm), EC 3.1.1.5
   H2O + H+ + L-2-Lysophosphatidylethanolamine → Glycerophosphoethanolamine + ocdca  (cytosol)
   Genes: 1423820_._4_._peg_._846

243. S-Methyl-3-phospho-1-thio-D-glycerate phosphohydrolase, EC 3.1.3.14
   H2O + S-Methyl-3-phospho-1-thio-D-glycerate ⇌ Phosphate + H+ + S-Methyl-1-thio-D-glycerate  (cytosol)
   Genes: 1423820_._4_._peg_._1387

244. Lysolecithin 2,3-acylmutase, EC 5.4.1.1
   3-Lysolecithin ⇌ 2-Lysolecithin  (cytosol)
   Genes: 1423820_._4_._peg_._118 or 1423820_._4_._peg_._504

245. isopentadecanoyl-phosphatidate cytidylyltransferase, EC 2.7.7.41
   CTP + 1,2-diisopentadecanoyl-sn-glycerol 3-phosphate ⇌ PPi + H+ + CDP-1,2-diisopentadecanoylglycerol  (cytosol)
   Genes: 1423820_._4_._peg_._755

246. Dihydrolipoamide:NAD+ oxidoreductase, EC 1.8.1.4
   NAD + Dihydrolipoamide ⇌ NADH + H+ + Lipoamide  (cytosol)
   Genes: 1423820_._4_._peg_._760

247. Lysophospholipase L2 (2-acylglycerophosphotidate, n-C14:1), EC 3.1.1.5
   H2O + 2-tetradec-7-enoyl-sn-glycerol 3-phosphate → 2 H+ + Glycerol-3-phosphate + tetradecenoate  (cytosol)
   Genes: 1423820_._4_._peg_._846

248. 8-methyl-trans-non-2-enoyl-ACP:NAD+ oxidoreductase (A-specific), EC 1.3.1.0
   NADH + H+ + 8-methyl-trans-non-2-enoyl-ACP → NAD + 8-methyl-nonanoyl-ACP  (cytosol)
   Genes: 1423820_._4_._peg_._929

249. 8-methyl-nonanoyl-ACP:malonyl-[acyl-carrier-protein] C-acyltransferase (decarboxylating), EC 2.3.1.0
   Malonyl-acyl-carrierprotein- + 8-methyl-nonanoyl-ACP → CO2 + ACP + 10-methyl-3-oxo-undecanoyl-ACP  (cytosol)
   Genes: (1423820_._4_._peg_._266 or 1423820_._4_._peg_._919) and 1423820_._4_._peg_._923

250. Undecaprenyl-diphospho-N-acetylmuramoyl-(N-acetylglucosamine)-, EC 6.3.1.2
   ATP + NH3 + Undecaprenyl-diphospho-N-acetylmuramoyl--N-acetylglucosamine-L-ala-D-glu-meso-2-6-diaminopimeloyl-D-ala-D-ala → ADP + Phosphate + H+ + Undecaprenyl-diphospho-N-acetylmuramoyl-(N-acetylglucosamine)-L-alanyl-D-glutaminyl-meso-2,6-diaminopimeloyl-D-alanyl-D-alanine  (cytosol)
   Genes: 1423820_._4_._peg_._580

251. adenylate kinase (Inorganic triphosphate)
   AMP + Triphosphate ⇌ ADP + PPi  (cytosol)
   Genes: 1423820_._4_._peg_._31

252. rxn04133
   H2O + 5-Hydroxyisourate → CO2 + H+ + Allantoin  (cytosol)

253. hydrogen peroxide reductase (thioredoxin), EC 1.11.1.-
   H2O2 + trdrd → 2 H2O + trdox  (cytosol)
   Genes: Thioredoxin

254. trans-Octodec-2-enoyl-ACP:NAD+ oxidoreductase (A-specific), EC 1.3.1.0
   NADH + H+ + trans-Octodec-2-enoyl-ACP → NAD + Octodecanoyl-ACP  (cytosol)
   Genes: 1423820_._4_._peg_._929

255. rxn06759, EC 2.4.99.8
   CMP-N-acetylneuraminate + GM1 ⇌ CMP + H+ + GD1b  (cytosol)
   Genes: 1423820_._4_._peg_._1090

256. CDP-diacylglycerol synthetase (n-C14:0), EC 2.7.7.41
   CTP + 1,2-ditetradecanoyl-sn-glycerol 3-phosphate ⇌ PPi + H+ + CDP-1,2-ditetradecanoylglycerol  (cytosol)
   Genes: 1423820_._4_._peg_._755

257. 2-dehydropantoate formaldehyde-lyase (3-methyl-2-oxobutanoate-forming), EC 2.1.2.11, 4.1.2.12
   2-Dehydropantoate ⇌ Formaldehyde + 3-Methyl-2-oxobutanoate  (cytosol)
   Genes: 1423820_._4_._peg_._1135

258. trans-hexaprenyltranstransferase, EC 2.5.1.-, 2.5.1.30
   Isopentenyldiphosphate + all-trans-Hexaprenyl diphosphate → PPi + H+ + all-trans-Heptaprenyl diphosphate  (cytosol)

259. rxn12008, EC 2.5.1.-
   Isopentenyldiphosphate + all-trans-Heptaprenyl diphosphate → PPi + H+ + Farnesylfarnesylgeraniol  (cytosol)

260. 2-octaprenylphenol hydroxylase
   O2 + 2 2-Octaprenylphenol → 2 2-Octaprenyl-6-hydroxyphenol  (cytosol)

261. TECA4S
   H2O + 30 UDP-glucose + 30 UDP-N-acetyl-D-galactosamine → 30 UDP + 30 H+ + 30 UMP + tcam  (cytosol)

262. 2-octaprenyl-6-methoxyphenol hydroxylase
   O2 + 2-Octaprenyl-6-methoxyphenol → H2O + 2-Octaprenyl-6-methoxy-1,4-benzoquinone  (cytosol)

263. Adenosine 3',5'-bisphosphate 3'-phosphohydrolase, EC 3.1.3.7
   H2O + Adenosine 3-5-bisphosphate → Phosphate + AMP  (cytosol)

264. CDP-glycerol:poly(glycerophosphate) glycerophosphotransferase, EC 2.7.8.12
   45 CDPglycerol + N-Acetyl-beta-D-mannosaminyl-1,4-N-acetyl-D- glucosaminyldiphosphoundecaprenol → 45 CMP + 45 H+ + Prenol-45n teichoic acid  (cytosol)

265. D-alanine-poly(phosphoribitol) ligase, EC 6.1.1.13
   45 ATP + 45 D-Alanine + Prenol-45n teichoic acid → 45 PPi + 45 AMP + 90 H+ + Prenol-45n teichoic acid-alanine substituted  (cytosol)
   Genes: 1423820_._4_._peg_._594 and 1423820_._4_._peg_._596 and 1423820_._4_._peg_._597

266. Poly(glycerol-phosphate) alpha-glucosyltransferase, EC 2.4.1.52
   45 UDP-glucose + Prenol-45n teichoic acid → 45 UDP + Prenol-45n teichoic acid-glucose substituted  (cytosol)

267. cob(II)yrinic acid a,c-diamide reductase
   NAD + H+ + 2 Cob(I)yrinate diamide → NADH + 2 Cob(II)yrinate diamide  (cytosol)

268. biotin-carboxyl-carrier-protein:carbon-dioxide ligase (ADP-forming), EC 6.3.4.14
   ATP + H2CO3 + Holo-[carboxylase] ⇌ ADP + Phosphate + H+ + Carboxybiotin-carboxyl-carrier protein  (cytosol)
   Genes: 1423820_._4_._peg_._233 and 1423820_._4_._peg_._924 and 1423820_._4_._peg_._926

269. Acetyl-CoA:carbon-dioxide ligase (ADP-forming), EC 6.4.1.2
   Acetyl-CoA + Carboxybiotin-carboxyl-carrier protein → Malonyl-CoA + Holo-[carboxylase]  (cytosol)
   Genes: 1423820_._4_._peg_._927 and 1423820_._4_._peg_._928

270. L-Lactate dehydrogenase (menaquinone), EC 1.1.2.3
   L-Lactate + Menaquinone 8 → Pyruvate + Menaquinol 8  (cytosol)
   Genes: 1423820_._4_._peg_._438

271. S-adenosylmethione:2-demethylmenaquinone methyltransferase
   S-Adenosyl-L-methionine + 2-Demethylmenaquinone 8 → S-Adenosyl-homocysteine + H+ + Menaquinone 8  (cytosol)

272. precorrin-6Y C5,15-methyltransferase (decarboxylating), EC 2.1.1.132
   CO2 + 2 S-Adenosyl-homocysteine + H+ + Cobalt-precorrin 8 → 2 S-Adenosyl-L-methionine + Cobalt-precorrin 6B  (cytosol)

273. Cobalt-precorrin-2 C(20)-methyltransferase, EC 2.1.1.151
   S-Adenosyl-homocysteine + Cobalt-precorrin 3 → S-Adenosyl-L-methionine + 2 H+ + Cobalt-precorrin 2  (cytosol)

274. S-adenosylmethione:2-demthylmenaquinone methyltransferase (menaquinone 7)
   S-Adenosyl-homocysteine + H+ + Menaquinone 7 → S-Adenosyl-L-methionine + 2dmmq7  (cytosol)

275. 1,4-dihydroxy-2-naphthoate octaprenyltransferase
   NADH + CO2 + PPi + H+ + 2dmmq7 → NAD + 1-4-Dihydroxy-2-naphthoate + all-trans-Heptaprenyl diphosphate  (cytosol)

276. precorrin-5 C1-methyltransferase, EC 2.1.1.-
   S-Adenosyl-homocysteine + H+ + Acetaldehyde + Cobalt-precorrin 6 → H2O + S-Adenosyl-L-methionine + Cobalt-precorrin 5  (cytosol)